Fatty acid biosynthesis in Vibrio sagamiensis NBRC 104589

Class: Lipid metabolism. Proteins placed by automatic annotation (unreviewed entries).

Member: enoyl-[acyl-carrier-protein] reductase (NADH) (EC 1.3.1.9); trans-2-enoyl-CoA reductase (NAD(+)) (EC 1.3.1.44). Genes: fabV2 (VSA01S_25360, A0A511QGJ4), fabV1 (VSA01S_30510, A0A511QHZ9)
  a 2,3-saturated acyl-[ACP] + NAD(+) = a (2E)-enoyl-[ACP] + NADH + H(+) [RHEA:10240]
  a 2,3-saturated acyl-CoA + NAD(+) = a (2E)-enoyl-CoA + NADH + H(+) [RHEA:18177]
Member: beta-ketoacyl-[acyl-carrier-protein] synthase III (EC 2.3.1.180). Genes: fabH1 (VSA01S_24510, A0A511QGA4), fabH2 (VSA01S_24950, A0A511QGE9)
  malonyl-[ACP] + acetyl-CoA + H(+) = 3-oxobutanoyl-[ACP] + CO2 + CoA [RHEA:12080]
Member: 3-hydroxyacyl-[acyl-carrier-protein] dehydratase (EC 4.2.1.59); trans-2-decenoyl-[acyl-carrier-protein] isomerase (EC 5.3.3.14). Genes: fabA (VSA01S_30790, A0A511QIG9)
  a (3R)-hydroxyacyl-[ACP] = a (2E)-enoyl-[ACP] + H2O [RHEA:13097]
  (3R)-hydroxydecanoyl-[ACP] = (2E)-decenoyl-[ACP] + H2O [RHEA:41860]
  (2E)-decenoyl-[ACP] = (3Z)-decenoyl-[ACP] [RHEA:23568]
Member: 3-oxoacyl-[acyl-carrier-protein] reductase (EC 1.1.1.100). Genes: fabG (VSA01S_24490, A0A511QGK3)
  a (3R)-hydroxyacyl-[ACP] + NADP(+) = a 3-oxoacyl-[ACP] + NADPH + H(+) [RHEA:17397]
Member: beta-ketoacyl-[acyl-carrier-protein] synthase I (EC 2.3.1.41). Genes: VSA01S_04930 (A0A511QAQ8)
  a fatty acyl-[ACP] + malonyl-[ACP] + H(+) = a 3-oxoacyl-[ACP] + holo-[ACP] + CO2 [RHEA:22836]
  (3Z)-decenoyl-[ACP] + malonyl-[ACP] + H(+) = 3-oxo-(5Z)-dodecenoyl-[ACP] + holo-[ACP] + CO2 [RHEA:54940]
Member: beta-ketoacyl-[acyl-carrier-protein] synthase I (EC 2.3.1.41); beta-ketoacyl-[acyl-carrier-protein] synthase II (EC 2.3.1.179). Genes: VSA01S_24470 (A0A511QGA2)
  a fatty acyl-[ACP] + malonyl-[ACP] + H(+) = a 3-oxoacyl-[ACP] + holo-[ACP] + CO2 [RHEA:22836]
  (9Z)-hexadecenoyl-[ACP] + malonyl-[ACP] + H(+) = 3-oxo-(11Z)-octadecenoyl-[ACP] + holo-[ACP] + CO2 [RHEA:55040]
Other members. Genes: acpP (VSA01S_24480, A0A511QGQ7), VSA01S_27500 (A0A511QH64)
